L-phenylalanine degradation in Shewanella woodyi ATCC 51908

Class: Amino-acid degradation. Proteins placed by automatic annotation (unreviewed entries).

Sub-pathway: acetoacetate and fumarate from L-phenylalanine
Step 1 of 6: phenylalanine 4-monooxygenase (EC 1.14.16.1). Genes: Swoo_1715 (B1KMK2)
  (6R)-L-erythro-5,6,7,8-tetrahydrobiopterin + L-phenylalanine + O2 = (4aS,6R)-4a-hydroxy-L-erythro-5,6,7,8-tetrahydrobiopterin + L-tyrosine [RHEA:20273]
